L-valine biosynthesis in Trichoderma reesei QM6a

Class: Amino-acid biosynthesis. Proteins placed by automatic annotation (unreviewed entries).

Sub-pathway: L-valine from pyruvate
Step 1 of 4: acetolactate synthase (EC 2.2.1.6). Genes: TRIREDRAFT_74123 (G0R8N2)
  2 pyruvate + H(+) = (2S)-2-acetolactate + CO2 [RHEA:25249]
Step 2 of 4: ketol-acid reductoisomerase (NADP(+)) (EC 1.1.1.86); ketol-acid reductoisomerase [NAD(P)(+)] (EC 1.1.1.383). Genes: TRIREDRAFT_51499 (G0RTE6)
  (2R)-2,3-dihydroxy-3-methylbutanoate + NADP(+) = (2S)-2-acetolactate + NADPH + H(+) [RHEA:22068]
  (2R,3R)-2,3-dihydroxy-3-methylpentanoate + NADP(+) = (S)-2-ethyl-2-hydroxy-3-oxobutanoate + NADPH + H(+) [RHEA:13493]
Step 3 of 4: dihydroxy-acid dehydratase (EC 4.2.1.9). Genes: TRIREDRAFT_21873 (G0RFA6)
  (2R)-2,3-dihydroxy-3-methylbutanoate = 3-methyl-2-oxobutanoate + H2O [RHEA:24809]
  (2R,3R)-2,3-dihydroxy-3-methylpentanoate = (S)-3-methyl-2-oxopentanoate + H2O [RHEA:27694]
Step 3 of 4: dihydroxy-acid dehydratase (EC 4.2.1.9). Genes: TRIREDRAFT_4981 (G0RQR9)
  (2R,3R)-2,3-dihydroxy-3-methylpentanoate = (S)-3-methyl-2-oxopentanoate + H2O [RHEA:27694]
  (2R)-2,3-dihydroxy-3-methylbutanoate = 3-methyl-2-oxobutanoate + H2O [RHEA:24809]

Not placed at a step:
Other members. Genes: TRIREDRAFT_73934 (G0R861)
